Hexose metabolism in Nitratireductor pacificus pht-3B

Class: Carbohydrate metabolism. Proteins placed by automatic annotation (unreviewed entries).

Member: aldose 1-epimerase (EC 5.1.3.3). Genes: NA2_11939 (K2M919)
  alpha-D-glucose = beta-D-glucose [RHEA:10264]
